Pathway: Peptidoglycan biosynthesis - Sulfuriferula sp. AH1
KEGG pathway sulf00550
Organism: Sulfuriferula sp. AH1 (Prokaryotes > Bacteria > Betaproteobacteria > Sulfuriferula)
Derived from the reference map by orthology, which does not show that the pathway is active here.
Class: Metabolism > Glycan biosynthesis and metabolism

Peptidoglycan is a macromolecule made of long aminosugar strands cross-linked by short peptides. It forms the cell wall in bacteria surrounding the cytoplasmic membrane. The glycan strands are typically comprised of repeating N-acetylglucosamine (GlcNAc) and N-acetylmuramic acid (MurNAc) disaccharides. Each MurNAc is linked to a peptide of three to five amino acid residues. Disaccharide subunits are first assembled on the cytoplasmic side of the bacterial membrane on a polyisoprenoid anchor (lipid I and II). Polymerization of disaccharide subunits by transglycosylases and cross-linking of glycan strands by transpeptidases occur on the other side of the membrane. Bacterial cell wall biosynthesis inhibitors form a major class of antibiotics.

Reactions:
- UDP-N-acetyl-alpha-D-glucosamine => UDP-N-acetyl-3-(1-carboxyvinyl)-D-glucosamine. Phosphoenolpyruvate + UDP-N-acetyl-alpha-D-glucosamine <=> UDP-N-acetyl-3-(1-carboxyvinyl)-D-glucosamine + Orthophosphate (R00660, EC 2.5.1.7). Catalysed by UDP-N-acetylglucosamine 1-carboxyvinyltransferase: CAP31_07380.
- UDP-N-acetyl-3-(1-carboxyvinyl)-D-glucosamine => UDP-N-acetylmuramate. UDP-N-acetylmuramate + NAD+ <=> UDP-N-acetyl-3-(1-carboxyvinyl)-D-glucosamine + NADH + H+ (R03191, EC 1.3.1.98). Catalysed by UDP-N-acetylmuramate dehydrogenase: CAP31_02180.
- UDP-N-acetylmuramate => UDP-N-acetylmuramoyl-L-alanine. ATP + UDP-N-acetylmuramate + L-Alanine <=> ADP + Orthophosphate + UDP-N-acetylmuramoyl-L-alanine (R03193, EC 6.3.2.8). Catalysed by UDP-N-acetylmuramate--alanine ligase: CAP31_02175.
- UDP-N-acetylmuramoyl-L-alanine => UDP-N-acetylmuramoyl-L-alanyl-D-glutamate. ATP + UDP-N-acetylmuramoyl-L-alanine + D-Glutamate <=> ADP + Orthophosphate + UDP-N-acetylmuramoyl-L-alanyl-D-glutamate (R02783, EC 6.3.2.9). Catalysed by UDP-N-acetylmuramoylalanine--D-glutamate ligase: CAP31_02160.
- UDP-N-acetylmuramoyl-L-alanyl-gamma-D-glutamyl-L-lysine + D-Alanyl-D-alanine => UDPMurNAc(oyl-L-Ala-D-gamma-Glu-L-Lys-D-Ala-D-Ala). ATP + UDP-N-acetylmuramoyl-L-alanyl-gamma-D-glutamyl-L-lysine + D-Alanyl-D-alanine <=> ADP + Orthophosphate + UDPMurNAc(oyl-L-Ala-D-gamma-Glu-L-Lys-D-Ala-D-Ala) (R04573, EC 6.3.2.10). Catalysed by UDP-N-acetylmuramoyl-tripeptide--D-alanyl-D-alanine ligase: CAP31_02150.
- UDPMurNAc(oyl-L-Ala-D-gamma-Glu-L-Lys-D-Ala-D-Ala) + di-trans,poly-cis-Undecaprenyl phosphate => MurAc(oyl-L-Ala-D-gamma-Glu-L-Lys-D-Ala-D-Ala)-diphospho-undecaprenol. UDPMurNAc(oyl-L-Ala-D-gamma-Glu-L-Lys-D-Ala-D-Ala) + di-trans,poly-cis-Undecaprenyl phosphate <=> UMP + MurAc(oyl-L-Ala-D-gamma-Glu-L-Lys-D-Ala-D-Ala)-diphospho-undecaprenol (R05629, EC 2.7.8.13). Catalysed by phospho-N-acetylmuramoyl-pentapeptide-transferase: CAP31_02155.
- MurAc(oyl-L-Ala-D-gamma-Glu-L-Lys-D-Ala-D-Ala)-diphospho-undecaprenol => Undecaprenyl-diphospho-N-acetylmuramoyl-(N-acetylglucosamine)-L-alanyl-gamma-D-glutamyl-L-lysyl-D-alanyl-D-alanine. MurAc(oyl-L-Ala-D-gamma-Glu-L-Lys-D-Ala-D-Ala)-diphospho-undecaprenol + UDP-N-acetyl-alpha-D-glucosamine <=> Undecaprenyl-diphospho-N-acetylmuramoyl-(N-acetylglucosamine)-L-alanyl-gamma-D-glutamyl-L-lysyl-D-alanyl-D-alanine + UDP (R05662, EC 2.4.1.227). Catalysed by UDP-N-acetylglucosamine--N-acetylmuramyl-(pentapeptide) pyrophosphoryl-undecaprenol N-acetylglucosamine transferase: CAP31_02170.
- UDP-N-acetylmuramoyl-L-alanyl-D-glutamate => UDP-N-acetylmuramoyl-L-alanyl-gamma-D-glutamyl-meso-2,6-diaminopimelate. ATP + UDP-N-acetylmuramoyl-L-alanyl-D-glutamate + meso-2,6-Diaminoheptanedioate <=> ADP + Orthophosphate + UDP-N-acetylmuramoyl-L-alanyl-gamma-D-glutamyl-meso-2,6-diaminopimelate (R02788, EC 6.3.2.13). Catalysed by UDP-N-acetylmuramoyl-L-alanyl-D-glutamate--2,6-diaminopimelate ligase: CAP31_02145.
- UDP-N-acetylmuramoyl-L-alanyl-gamma-D-glutamyl-meso-2,6-diaminopimelate + D-Alanyl-D-alanine => UDP-N-acetylmuramoyl-L-alanyl-D-glutamyl-6-carboxy-L-lysyl-D-alanyl-D-alanine. ATP + UDP-N-acetylmuramoyl-L-alanyl-gamma-D-glutamyl-meso-2,6-diaminopimelate + D-Alanyl-D-alanine <=> ADP + Orthophosphate + UDP-N-acetylmuramoyl-L-alanyl-D-glutamyl-6-carboxy-L-lysyl-D-alanyl-D-alanine (R04617, EC 6.3.2.10). Catalysed by UDP-N-acetylmuramoyl-tripeptide--D-alanyl-D-alanine ligase: CAP31_02150.
- UDP-N-acetylmuramoyl-L-alanyl-D-glutamyl-6-carboxy-L-lysyl-D-alanyl-D-alanine + di-trans,poly-cis-Undecaprenyl phosphate => Undecaprenyl-diphospho-N-acetylmuramoyl-L-alanyl-D-glutamyl-meso-2,6-diaminopimeloyl-D-alanyl-D-alanine. UDP-N-acetylmuramoyl-L-alanyl-D-glutamyl-6-carboxy-L-lysyl-D-alanyl-D-alanine + di-trans,poly-cis-Undecaprenyl phosphate <=> UMP + Undecaprenyl-diphospho-N-acetylmuramoyl-L-alanyl-D-glutamyl-meso-2,6-diaminopimeloyl-D-alanyl-D-alanine (R05630, EC 2.7.8.13). Catalysed by phospho-N-acetylmuramoyl-pentapeptide-transferase: CAP31_02155.
- Undecaprenyl-diphospho-N-acetylmuramoyl-L-alanyl-D-glutamyl-meso-2,6-diaminopimeloyl-D-alanyl-D-alanine => Undecaprenyl-diphospho-N-acetylmuramoyl-(N-acetylglucosamine)-L-alanyl-D-glutamyl-meso-2,6-diaminopimeloyl-D-alanyl-D-alanine. Undecaprenyl-diphospho-N-acetylmuramoyl-L-alanyl-D-glutamyl-meso-2,6-diaminopimeloyl-D-alanyl-D-alanine + UDP-N-acetyl-alpha-D-glucosamine <=> Undecaprenyl-diphospho-N-acetylmuramoyl-(N-acetylglucosamine)-L-alanyl-D-glutamyl-meso-2,6-diaminopimeloyl-D-alanyl-D-alanine + UDP (R05032, EC 2.4.1.227). Catalysed by UDP-N-acetylglucosamine--N-acetylmuramyl-(pentapeptide) pyrophosphoryl-undecaprenol N-acetylglucosamine transferase: CAP31_02170.
- UDP-N-acetyl-3-(1-carboxyvinyl)-D-glucosamine => UDP-N-acetylmuramate. UDP-N-acetylmuramate + NADP+ <=> UDP-N-acetyl-3-(1-carboxyvinyl)-D-glucosamine + NADPH + H+ (R03192, EC 1.3.1.98). Catalysed by UDP-N-acetylmuramate dehydrogenase: CAP31_02180.
- D-Alanine <=> D-Alanyl-D-alanine. ATP + 2 D-Alanine <=> ADP + Orthophosphate + D-Alanyl-D-alanine (R01150, EC 6.3.2.4). Catalysed by D-alanine-D-alanine ligase: CAP31_02185.
- trans,trans-Farnesyl diphosphate => di-trans,poly-cis-Undecaprenyl diphosphate. trans,trans-Farnesyl diphosphate + 8 Isopentenyl diphosphate <=> di-trans,poly-cis-Undecaprenyl diphosphate + 8 Diphosphate (R06447, EC 2.5.1.31). Catalysed by undecaprenyl diphosphate synthase: CAP31_04575.
- di-trans,poly-cis-Undecaprenyl diphosphate => di-trans,poly-cis-Undecaprenyl phosphate. di-trans,poly-cis-Undecaprenyl diphosphate + H2O <=> di-trans,poly-cis-Undecaprenyl phosphate + Orthophosphate (R05627, EC 3.6.1.27). Catalysed by undecaprenyl-diphosphatase: CAP31_02265; undecaprenyl-diphosphatase: CAP31_01160.

Other genes on the map:
- CAP31_00320: monofunctional biosynthetic peptidoglycan transglycosylase [K03814; EC 2.4.99.28]
- CAP31_02345: penicillin-binding protein [K05366; EC 2.4.99.28, 3.4.16.4]
- CAP31_06305: hypothetical protein [K05367; EC 2.4.99.28]
- CAP31_12405: penicillin-binding protein 2 [K05515; EC 3.4.16.4]
- CAP31_02140: cell division protein [K03587; EC 3.4.16.4]
- CAP31_13490: hypothetical protein [K07258; EC 3.4.16.4]
- CAP31_12420: peptidase [K07258; EC 3.4.16.4]
- CAP31_13675: D-alanyl-D-alanine carboxypeptidase/D-alanyl-D-alanine-endopeptidase [K07259; EC 3.4.16.4, 3.4.21.-]
